Pathway: Fructose and mannose metabolism - Metamycoplasma alkalescens
KEGG pathway mala00051
Organism: Metamycoplasma alkalescens (Prokaryotes > Bacteria > Mycoplasmatota > Metamycoplasma)
Genes are placed on KEGG's reference pathway by orthology. The organism may not use every step.
Class: Metabolism > Carbohydrate metabolism

Reactions:
- D-Fructose 1,6-bisphosphate <=> D-Glyceraldehyde 3-phosphate. D-Fructose 1,6-bisphosphate <=> Glycerone phosphate + D-Glyceraldehyde 3-phosphate (R01068, EC 4.1.2.13). Catalysed by fructose-bisphosphate aldolase, class II: fba (NCTC10135_00036).
- D-Glyceraldehyde 3-phosphate <=> Glycerone phosphate (R01015, EC 5.3.1.1). Catalysed by triosephosphate isomerase (TIM): tpiA (NCTC10135_00369).
- D-Fructose 1-phosphate <=> Glycerone phosphate + D-Glyceraldehyde (R02568, EC 4.1.2.13). Catalysed by fructose-bisphosphate aldolase, class II: fba.
- D-Allose 6-phosphate <=> D-Allulose 6-phosphate (R09030, EC 5.3.1.6). Catalysed by ribose 5-phosphate isomerase B: rpiB (NCTC10135_01303).
